Organism: Halobacillus aidingensis. Proteins placed by automatic annotation (unreviewed entries).

Member. Genes: SAMN05421677_11371 (A0A1H0QNH8)
  D-allulose 6-phosphate = keto-D-fructose 6-phosphate [RHEA:28426]

Pathway: D-allose degradation (carbohydrate degradation) in Halobacillus aidingensis.
